A KEGG organism pathway
Organism: Paracoccus jeotgali (Prokaryotes > Bacteria > Alphaproteobacteria > Paracoccus)
Projected from a reference pathway through KEGG orthologs, so not all of it need apply to this organism.

## Genes
  CYR75_09095: D-alanine--D-alanine ligase [K01921; EC 6.3.2.4]
  alr (CYR75_07180): alanine racemase [K01775; EC 5.1.1.1]
  CYR75_02035: UDP-N-acetylmuramoyl-tripeptide--D-alanyl-D-alanine ligase [K01929; EC 6.3.2.10]
  CYR75_05200: hypothetical protein [K01929; EC 6.3.2.10]
  CYR75_02040: phospho-N-acetylmuramoyl-pentapeptide-transferase [K01000; EC 2.7.8.13]
  murG (CYR75_09120): undecaprenyldiphospho-muramoylpentapeptide beta-N-acetylglucosaminyltransferase [K02563; EC 2.4.1.227]

The pathway described above: Vancomycin resistance - Paracoccus jeotgali
KEGG pathway paru01502
Class: Human Diseases > Drug resistance: antimicrobial

Vancomycin (VCM) is a glycopeptide antibiotic agent that inhibits the synthesis of peptidolgycan in the production of bacterial cell walls. It is active in most Gram-positive bacteria and acts by binding to the D-Ala-D-Ala C-terminus of pentapeptide, thus blocking the addition of subunits to the peptidoglycan backbone. The resistance to VCM was first described among enterococci in the late 1980s in Europe. Subsequently, vancomycin-resistant enteococci (VRE) have been observed in many countries. The genes encoding resistance are carried on plasmids that can tranfer themselves from cell to cell and on tranponsons that can jump from plamids to the chromosome. Up to now, at least six resistance operon types are characterized, namely VanA, VanB, VanC, VanD, VanE and VanG. The VanA and VanB operons are detected on plasmids or in the chromosome, whereas the rest are found in the chromosome. In addition, Streptomyces, which is non-pathogenic, non-glycopeptide-producing actinomycete, also shows high-level resistance to VCM. In Streptomyces, novel genes (vanK and vanJ) are characterized with no counterparts found in the resistance clusters of pathogenic bacteria. The expression of vancomycin resistance pathway is induced by the VanS-VanR two component system, and D-Ala-D-Lac or D-Ala-D-Ser dipsipeptides are formed in place of D-Ala-D-Ala dipeptide. Thus, VCM cannot bind to pentadepsipeptide[D-Lac] or pentadepsipeptide[D-Ser]. The D-Ala-D-Lac variation shows high levels of resistance to VCM, especially in VanA type, wheras the D-Ala-D-Ser variation shows low levels of resistance. The modified pepidoglycan can interact with cross-linking enzymes (PBPs), thus cell wall is successfully formed.
